Organism: Kluyvera genomosp. 2. Proteins placed by automatic annotation (unreviewed entries).

Member: dTDP-4-amino-4,6-dideoxygalactose transaminase (EC 2.6.1.59). Genes: wecE (C8256_20055, A0A2T2XXJ0)
  dTDP-4-amino-4,6-dideoxy-alpha-D-galactose + 2-oxoglutarate = dTDP-4-dehydro-6-deoxy-alpha-D-glucose + L-glutamate [RHEA:10368]
Member: UDP-N-acetylglucosamine 2-epimerase (non-hydrolyzing) (EC 5.1.3.14). Genes: wecB (C8256_20030, A0A2T2XXJ1)
  UDP-N-acetyl-alpha-D-glucosamine = UDP-N-acetyl-alpha-D-mannosamine [RHEA:17213]
Member: UDP-N-acetyl-D-mannosamine dehydrogenase (EC 1.1.1.336). Genes: wecC (C8256_20035, A0A2T2XXK4)
  UDP-N-acetyl-alpha-D-mannosamine + 2 NAD(+) + H2O = UDP-N-acetyl-alpha-D-mannosaminouronate + 2 NADH + 3 H(+) [RHEA:25780]
Member: UDP-N-acetylglucosamine--undecaprenyl-phosphate N-acetylglucosaminephosphotransferase (EC 2.7.8.33). Genes: wecA (C8256_20020, A0A2T2XXN3)
  di-trans,octa-cis-undecaprenyl phosphate + UDP-N-acetyl-alpha-D-glucosamine = N-acetyl-alpha-D-glucosaminyl-di-trans,octa-cis-undecaprenyl diphosphate + UMP [RHEA:28090]
Member: lipopolysaccharide N-acetylmannosaminouronosyltransferase (EC 2.4.1.180). Genes: wecG (C8256_20075, A0A2T2XXI3)
  UDP-N-acetyl-alpha-D-mannosaminouronate + N-acetyl-alpha-D-glucosaminyl-di-trans,octa-cis-undecaprenyl diphosphate = beta-D-ManNAcA-(1->4)-alpha-D-GlcNAc-di-trans,octa-cis-undecaprenyl diphosphate + UDP + H(+) [RHEA:28366]
Member: TDP-N-acetylfucosamine:lipid II N-acetylfucosaminyltransferase (EC 2.4.1.325). Genes: wecF (C8256_20065, A0A2T2XXN2)
  beta-D-ManNAcA-(1->4)-alpha-D-GlcNAc-di-trans,octa-cis-undecaprenyl diphosphate + dTDP-4-acetamido-4,6-dideoxy-alpha-D-galactose = alpha-D-FucNAc4-(1->4)-beta-D-ManNAcA-(1->4)-D-GlcNAc-undecaprenyl diphosphate + dTDP + H(+) [RHEA:28759]
Member: dTDP-4-amino-4,6-dideoxy-D-galactose acyltransferase (EC 2.3.1.210). Genes: wecD (C8256_20050, A0A2T2XXS9)
  dTDP-4-amino-4,6-dideoxy-alpha-D-galactose + acetyl-CoA = dTDP-4-acetamido-4,6-dideoxy-alpha-D-galactose + CoA + H(+) [RHEA:34443]
Other members. Genes: wzzE (C8256_20025, A0A2T2XXH4), wzxE (C8256_20060, A0A2T2XXJ7), wzyE (C8256_20070, A0A2T2XXP6), wecH (C8256_05585, A0A2T2Y5I0)

Pathway: enterobacterial common antigen biosynthesis (bacterial outer membrane biogenesis) in Kluyvera genomosp. 2.
